Nitrogen metabolism in Vibrio sinaloensis DSM 21326
Subsystem of AGORA2 Vibrio sinaloensis DSM 21326, a genome-scale metabolic model of Vibrio sinaloensis DSM 21326, version 2.01. It holds 3 reactions and 2 genes.

1. nitric oxide dioxygenase, EC 1.14.12.17
   NADH + 2 Nitric oxide + 2 O2 => H+ + NAD+ + 2 Nitrate  (cytosol)
   Genes: RH45_RS05615
   MetaNetX MNXR3849

2. nitric oxide dioxygenase, EC 1.14.12.17
   NADPH + 2 Nitric oxide + 2 O2 => H+ + NADP+ + 2 Nitrate  (cytosol)
   Genes: RH45_RS05615
   MetaNetX MNXR3850

3. Ureidoglycolate hydrolase, EC 3.5.3.19
   H2O + 2 H+ + (-)-Ureidoglycolate => CO2 + glyoxylate + 2 Ammonium  (cytosol)
   Genes: RH45_RS16290
   MetaNetX MNXR84388

Genes: RH45_RS05615, RH45_RS16290